EMBL GEMs Gilvimarinus chinensis DSM 19667: Histidine metabolism
Organism: Gilvimarinus chinensis DSM 19667
14 reactions and 13 genes.
The model file names no subsystems; reactions are grouped by the subsystem or pathway that their identifiers have in BiGG, VMH, KEGG or MetaCyc, so a group may be only a fragment of its pathway.

1. Allantoate amidinohydrolase  reversible, EC 3.5.3.4
   Allantoate + H2O ⇌ (-)-Ureidoglycolate + Urea  (cytosol)

2. Formimidoylglutamase, EC 3.5.3.8
   H+ + H2O + N-Formimidoyl-L-glutamate → L-Glutamate + Formamide  (cytosol)

3. Histidinol-phosphate transaminase, EC 2.6.1.9
   L-Glutamate + 3-(Imidazol-4-yl)-2-oxopropyl phosphate → 2-Oxoglutarate + L-Histidinol phosphate  (cytosol)
   Genes: WP_020208104.1

4. Histidinol-phosphatase, EC 3.1.3.15
   H2O + L-Histidinol phosphate → L-Histidinol + Phosphate  (cytosol)
   Genes: WP_020208573.1

5. Histidinol dehydrogenase, EC 1.1.1.23
   H2O + L-Histidinol + 2 NAD+ → 3 H+ + L-Histidine + 2 NADH  (cytosol)
   Genes: WP_020207981.1

6. Histidase r, EC 4.3.1.3
   L-Histidine → Ammonium + Urocanate  (cytosol)
   Genes: WP_020208028.1

7. Urocanase, EC 4.2.1.49
   H2O + Urocanate → 4-Imidazolone-5-propanoate  (cytosol)

8. Phosphoribosylpyrophosphate synthetase, EC 2.7.6.1
   ATP + Alpha-D-Ribose 5-phosphate ⇌ AMP + H+ + 5-Phospho-alpha-D-ribose 1-diphosphate  (cytosol)
   Genes: WP_020210864.1

9. ATP phosphoribosyltransferase, EC 2.4.2.17
   ATP + 5-Phospho-alpha-D-ribose 1-diphosphate → Diphosphate + 1-(5-Phosphoribosyl)-ATP  (cytosol)
   Genes: WP_020207980.1

10. Phosphoribosyl-ATP pyrophosphatase, EC 3.6.1.31
   H2O + 1-(5-Phosphoribosyl)-ATP → H+ + Diphosphate + 1-(5-Phosphoribosyl)-AMP  (cytosol)
   Genes: WP_020209954.1 or WP_020210058.1

11. Phosphoribosyl-AMP cyclohydrolase, EC 3.5.4.19
   H2O + 1-(5-Phosphoribosyl)-AMP → 1-(5-Phosphoribosyl)-5-[(5-phosphoribosylamino)methylideneamino]imidazole-4-carboxamide  (cytosol)
   Genes: WP_020209954.1 or WP_020210057.1

12. 1-(5-phosphoribosyl)-5-[(5-phosphoribosylamino)methylideneamino)imidazole-4-carboxamide isomerase, EC 5.3.1.16
   1-(5-Phosphoribosyl)-5-[(5-phosphoribosylamino)methylideneamino]imidazole-4-carboxamide ⇌ 5-[(5-phospho-1-deoxyribulos-1-ylamino)methylideneamino]-1-(5-phosphoribosyl)imidazole-4-carboxamide  (cytosol)
   Genes: WP_020210659.1

13. Imidazole-glycerol-3-phosphate synthase, EC 4.1.3.-
   L-Glutamine + 5-[(5-phospho-1-deoxyribulos-1-ylamino)methylideneamino]-1-(5-phosphoribosyl)imidazole-4-carboxamide → 5-Amino-1-(5-Phospho-D-ribosyl)imidazole-4-carboxamide + D-erythro-1-(Imidazol-4-yl)glycerol 3-phosphate + L-Glutamate + H+  (cytosol)
   Genes: WP_020210658.1 and WP_020210660.1

14. Imidazoleglycerol-phosphate dehydratase, EC 4.2.1.19
   D-erythro-1-(Imidazol-4-yl)glycerol 3-phosphate → H2O + 3-(Imidazol-4-yl)-2-oxopropyl phosphate  (cytosol)
   Genes: WP_020210657.1

Genes: WP_020207980.1, WP_020208028.1, WP_020207981.1, WP_020208573.1, WP_020208104.1, WP_020210658.1, WP_020210660.1, WP_020210657.1, WP_020209954.1, WP_020210057.1, WP_020210058.1, WP_020210659.1, WP_020210864.1